Organism: Bombilactobacillus mellifer. Proteins placed by automatic annotation (unreviewed entries).

Sub-pathway: cob(II)yrinate a,c-diamide from sirohydrochlorin (anaerobic route)
Step 6 of 10: cobalt-precorrin-5B (C(1))-methyltransferase (EC 2.1.1.195). Genes: cbiD (JG30_04840, A0A0F4LV78)
  Co-precorrin-5B + S-adenosyl-L-methionine = Co-precorrin-6A + S-adenosyl-L-homocysteine [RHEA:26285]
Step 10 of 10: cobyrinate a,c-diamide synthase (glutamine-hydrolyzing) (EC 6.3.5.11). Genes: cobB (JG30_04810, A0A0F4LUG7)
  cob(II)yrinate + 2 L-glutamine + 2 ATP + 2 H2O = cob(II)yrinate a,c diamide + 2 L-glutamate + 2 ADP + 2 phosphate + 2 H(+) [RHEA:26289]

Sub-pathway: adenosylcobalamin from cob(II)yrinate a,c-diamide
Step 2 of 7: corrinoid adenosyltransferase (EC 2.5.1.17). Genes: pduO (JG30_04670, A0A0F4LU32)
  2 cob(II)yrinate a,c diamide + reduced [electron-transfer flavoprotein] + 2 ATP = 2 adenosylcob(III)yrinate a,c-diamide + 2 triphosphate + oxidized [electron-transfer flavoprotein] + 3 H(+) [RHEA:11528]
  2 cob(II)alamin + reduced [electron-transfer flavoprotein] + 2 ATP = 2 adenosylcob(III)alamin + 2 triphosphate + oxidized [electron-transfer flavoprotein] + 3 H(+) [RHEA:28671]
Step 2 of 7: corrinoid adenosyltransferase (EC 2.5.1.17). Genes: JG30_04790 (A0A0F4LV74)
  2 cob(II)alamin + reduced [electron-transfer flavoprotein] + 2 ATP = 2 adenosylcob(III)alamin + 2 triphosphate + oxidized [electron-transfer flavoprotein] + 3 H(+) [RHEA:28671]
  2 cob(II)yrinate a,c diamide + reduced [electron-transfer flavoprotein] + 2 ATP = 2 adenosylcob(III)yrinate a,c-diamide + 2 triphosphate + oxidized [electron-transfer flavoprotein] + 3 H(+) [RHEA:11528]
Step 5 of 7: adenosylcobinamide-phosphate guanylyltransferase (EC 2.7.7.62); adenosylcobinamide kinase (EC 2.7.1.156). Genes: cobU (JG30_05010, A0A0F4LUI1)
  adenosylcob(III)inamide phosphate + GTP + H(+) = adenosylcob(III)inamide-GDP + diphosphate [RHEA:22712]
  adenosylcob(III)inamide + GTP = adenosylcob(III)inamide phosphate + GDP + H(+) [RHEA:15765]
  adenosylcob(III)inamide + ATP = adenosylcob(III)inamide phosphate + ADP + H(+) [RHEA:15769]
Step 7 of 7: adenosylcobinamide-GDP ribazoletransferase (EC 2.7.8.26). Genes: cobS (JG30_05020, A0A0F4LXK5)
  alpha-ribazole 5'-phosphate + adenosylcob(III)inamide-GDP = adenosylcob(III)alamin 5'-phosphate + GMP + H(+) [RHEA:23560]
  alpha-ribazole + adenosylcob(III)inamide-GDP = adenosylcob(III)alamin + GMP + H(+) [RHEA:16049]

Not placed at a step:
Member: threonine-phosphate decarboxylase (EC 4.1.1.81). Genes: JG30_04800 (A0A0F4LVE8)
  O-phospho-L-threonine + H(+) = (R)-1-aminopropan-2-yl phosphate + CO2 [RHEA:11492]
Other members. Genes: cobH (JG30_04830, A0A0F4LU46), cbiL (JG30_04930, A0A0F4LU52), cobQ (JG30_04980, A0A0F4LU55), JG30_04860 (A0A0F4LUG9), JG30_04890 (A0A0F4LV83), cbiM (JG30_04940, A0A0F4LV90), JG30_04850 (A0A0F4LVF3), JG30_04900 (A0A0F4LVF8), cbiN (JG30_04950, A0A0F4LVG7), cobD (JG30_04820, A0A0F4LXI3), cobM (JG30_04870, A0A0F4LXJ0)

Pathway: adenosylcobalamin biosynthesis (cofactor biosynthesis) in Bombilactobacillus mellifer.
